hypusine biosynthesis

Organism: Brassica oleracea var. capitata
Source: Boleracea_capitataCyc enzyme list, placed on PMN pathways by enzyme name (computationally predicted pathway/genome database)

Identifier: PWY-5905
Pathway class: Modification of Amino Acid Within Proteins
Evidence in the reference record: computational

Summary (from the reference record of this pathway):
The eucaryotic translation initiation factor 5A (elF-5A) present in all eucaryotic cells undergo post translational modification to become activate, which then participates in the initiation of protein synthesis. The elF-5A modification involves the addition of a butylamine residue derived from spermidine to a highly conserved lysine in the elF-5A [PMID 11278418]. This results in the formation of an unusual amino acid called hypusine and yields the activated elF-5A. The biosynthesis of hypusine occurs exclusively in this protein by two enzymatic steps, the first being deoxyhypusine synthase and the second being deoxyhypusine hydroxylase [PMID 10542236]. The biosynthesis of hypusine involves two enzymatic steps, the first of these enzymes have been isolated and characterized from several plants and homologue's for the second have been identified in Arabidopsis and Oryza genome sequence, though their isolation has not been done yet. In tomato, the finding that there is an increase in the abundance of DHS mRNA as well as elf5A mRNA senescing flowers and fruits as well as environmentally stressed leaves indicates that this enzyme plays a role in programmed cell death [PMID 11278418]. The antisense suppression of deoxyhypusine synthase in tomato dealys fruit softening and alters growth and development [PMID 15951486]. The biosynthesis of hypusine is found in eukaryotes and the DHS and DOHH enzymes are highly conserved indicating that the fundamental cellular function of elF5A is maintained in mammalian cell proliferation. The strict substrate specificity for hypusine modification provides a window for drug targeting of the enzymes involved in biosynthesis particularly in aberrant cell proliferation [PMID 17476569].

Reactions in order:
1. spermidine + NAD+ => (E)-(4-aminobutylidene)(3-aminopropyl)amine + NADH + H+ (RXN-13414)
   enzyme: deoxyhypusine synthase, encoded by Bol043995, Bol024493
2. (E)-(4-aminobutylidene)(3-aminopropyl)amine + a [deoxyhypusine synthase]-L-lysine => a [deoxyhypusine synthase]-N-(4-aminobutylidene)-lysine + propane-1,3-diamine (RXN-13415)
   enzyme: deoxyhypusine synthase, encoded by Bol043995, Bol024493
3. a [deoxyhypusine synthase]-N-(4-aminobutylidene)-lysine + an [eIF5A-precursor]-lysine => an [eIF5A-precursor]-N-(4-aminobutylidene)-lysine + a [deoxyhypusine synthase]-L-lysine + H+ (RXN-13416)
   enzyme: deoxyhypusine synthase, encoded by Bol043995, Bol024493
4. an [eIF5A-precursor]-N-(4-aminobutylidene)-lysine + NADH + H+ => an [eIF5A-precursor]-deoxyhypusine + NAD+ (RXN-13417)
   enzyme: deoxyhypusine synthase, encoded by Bol043995, Bol024493
5. an [eIF5A-precursor]-deoxyhypusine + dioxygen + a reduced two electron carrier => an [eIF5A]-hypusine + H2O + an oxidized electron carrier (EC 1.14.99.29; DEOXYHYPUSINE-MONOOXYGENASE-RXN)
   enzyme: deoxyhypusine hydroxylase, encoded by Bol045534, Bol007076

Genes (4): Bol043995, Bol024493, Bol045534, Bol007076
